A KEGG organism pathway
Organism: Lysinibacillus fusiformis (Prokaryotes > Bacteria > Bacilli > Lysinibacillus)
Projected from a reference pathway through KEGG orthologs, so not all of it need apply to this organism.

[Reactions]
dTDP-4-dehydro-beta-L-rhamnose => dTDP-L-rhamnose. dTDP-L-rhamnose + NADP+ <=> dTDP-4-dehydro-beta-L-rhamnose + NADPH + H+ (R02777, EC 1.1.1.133). Catalysed by dTDP-4-dehydrorhamnose reductase: HR49_09250, HR49_20305.
1D-myo-Inositol 3-phosphate => myo-Inositol. 1D-myo-Inositol 3-phosphate + H2O <=> myo-Inositol + Orthophosphate (R01187, EC 3.1.3.25). Catalysed by myo-inositol-1(or 4)-monophosphatase: HR49_19300.
D-Glucose => D-Glucose 6-phosphate. ATP + D-Glucose <=> ADP + D-Glucose 6-phosphate (R00299, EC 2.7.1.2). Catalysed by glucokinase: HR49_19870.

Name of this pathway: Streptomycin biosynthesis - Lysinibacillus fusiformis
KEGG pathway lfu00521
Class: Metabolism > Biosynthesis of other secondary metabolites
